5,6,7,8-tetrahydromethanopterin biosynthesis in Halopiger aswanensis

Class: Cofactor biosynthesis. Proteins placed by automatic annotation (unreviewed entries).

Member: GTP cyclohydrolase IV (EC 3.5.4.39). Genes: mptA (ATJ93_4450, A0A3R7DWN3)
  GTP + H2O = 7,8-dihydroneopterin 2',3'-cyclic phosphate + formate + diphosphate + H(+) [RHEA:25860]
Member: beta-ribofuranosylphenol 5'-phosphate synthase (EC 2.4.2.54). Genes: ATJ93_0667 (A0A3R7EHB2)
  5-phospho-alpha-D-ribose 1-diphosphate + 4-hydroxybenzoate + H(+) = 4-(beta-D-ribofuranosyl)phenol 5'-phosphate + CO2 + diphosphate [RHEA:48556]
